A KEGG organism pathway
Organism: Callithrix jacchus (white-tufted-ear marmoset) (Eukaryotes > Animals > Mammals > Primates)
Projected from a reference pathway through KEGG orthologs, so not all of it need apply to this organism.

Reaction sequence 1 (genes listed for only part of it):
(1) L-Histidine => Urocanate. L-Histidine <=> Urocanate + Ammonia (R01168, EC 4.3.1.3). Catalysed by histidine ammonia-lyase: HAL (100413101).
(2) Urocanate => 4-Imidazolone-5-propanoate. 4-Imidazolone-5-propanoate <=> Urocanate + H2O (R02914, EC 4.2.1.49). Catalysed by urocanate hydratase: UROC1 (100396969).
(3) 4-Imidazolone-5-propanoate => N-Formimino-L-glutamate. 4-Imidazolone-5-propanoate + H2O <=> N-Formimino-L-glutamate (R02288, EC 3.5.2.7). Catalysed by imidazolonepropionase: AMDHD1 (100399465).
(4) N-Formimino-L-glutamate => N-Formyl-L-glutamate. Reaction R02286. No gene is listed for this step.
(5) N-Formyl-L-glutamate => L-Glutamate. Reaction R00525. No gene is listed for this step.
  Alternative to steps 4-5: N-Formimino-L-glutamate <=> L-Glutamate. 5-Formiminotetrahydrofolate + L-Glutamate <=> Tetrahydrofolate + N-Formimino-L-glutamate (R02287, EC 2.1.2.5). Catalysed by glutamate formiminotransferase / formiminotetrahydrofolate cyclodeaminase: FTCD (100408734).

Further reactions:
  N(pi)-Methyl-L-histidine => beta-Alanyl-N(pi)-methyl-L-histidine. ATP + N(pi)-Methyl-L-histidine + beta-Alanine <=> ADP + Orthophosphate + beta-Alanyl-N(pi)-methyl-L-histidine (R03286, EC 6.3.2.11). Catalysed by carnosine synthase: CARNS1 (100396814).
  beta-Alanyl-N(pi)-methyl-L-histidine => N(pi)-Methyl-L-histidine. beta-Alanyl-N(pi)-methyl-L-histidine + H2O <=> beta-Alanine + N(pi)-Methyl-L-histidine (R03288, EC 3.4.13.20). Catalysed by beta-Ala-His dipeptidase: CNDP1 (100395623).
  Imidazole-4-acetaldehyde => Imidazole-4-acetate. Imidazole-4-acetaldehyde + NAD+ + H2O <=> Imidazole-4-acetate + NADH + H+ (R04065, EC 1.2.1.3). Catalysed by aldehyde dehydrogenase (NAD+): ALDH2 (100388478), ALDH1B1 (100396105), ALDH16A1 (100410551), ALDH3A2 (100411274); aldehyde dehydrogenase family 9 member A1: ALDH9A1 (100385191); aldehyde dehydrogenase family 7 member A1: 100401828, ALDH7A1 (100410565).
  N-Formyl-L-aspartate => L-Aspartate. N-Formyl-L-aspartate + H2O <=> Formate + L-Aspartate (R00526, EC 3.5.1.15). Catalysed by aspartoacylase: 100404522, ASPA (100895131).
  L-Histidine => Carnosine. ATP + L-Histidine + beta-Alanine <=> ADP + Orthophosphate + Carnosine (R01164, EC 6.3.2.11). Catalysed by carnosine synthase: CARNS1.
  Carnosine => L-Histidine. Carnosine + H2O <=> beta-Alanine + L-Histidine (R01166, EC 3.4.13.18, 3.4.13.20). Catalysed by beta-Ala-His dipeptidase: CNDP1; cytosolic nonspecific dipeptidase: CNDP2 (100393355).
  L-Histidine => Histamine. L-Histidine <=> Histamine + CO2 (R01167, EC 4.1.1.22). Catalysed by histidine decarboxylase: HDC (100407107).
  Histamine => Imidazole-4-acetaldehyde. Histamine + Oxygen + H2O <=> Imidazole-4-acetaldehyde + Ammonia + Hydrogen peroxide (R02150, EC 1.4.3.22). Catalysed by diamine oxidase: AOC1 (100414302).
  Histamine => N-Methylhistamine. S-Adenosyl-L-methionine + Histamine <=> S-Adenosyl-L-homocysteine + N-Methylhistamine (R02155, EC 2.1.1.8). Catalysed by histamine N-methyltransferase: HNMT (100405862).
  N-Methylhistamine => Methylimidazole acetaldehyde. N-Methylhistamine + H2O + Oxygen <=> Methylimidazole acetaldehyde + Ammonia + Hydrogen peroxide (R04674, EC 1.4.3.22, 1.4.3.4). Catalysed by monoamine oxidase: MAOB (100403544), MAOA (100407187); diamine oxidase: AOC1.
  Methylimidazole acetaldehyde => Methylimidazoleacetic acid. Methylimidazole acetaldehyde + NAD+ + H2O <=> Methylimidazoleacetic acid + NADH + H+ (R04996, EC 1.2.1.5). Catalysed by aldehyde dehydrogenase (NAD(P)+): ALDH3A1 (100385438), ALDH3B1 (100405175), 118142865, 118145542.
  Carnosine => beta-Alanyl-N(pi)-methyl-L-histidine. S-Adenosyl-L-methionine + Carnosine <=> S-Adenosyl-L-homocysteine + beta-Alanyl-N(pi)-methyl-L-histidine (R02144, EC 2.1.1.22). Catalysed by carnosine N-methyltransferase: CARNMT1 (100404328).

Name of this pathway: Histidine metabolism - Callithrix jacchus (white-tufted-ear marmoset)
KEGG pathway cjc00340
Class: Metabolism > Amino acid metabolism

Modules complete in this genome:
  Histidine degradation, histidine => N-formiminoglutamate => glutamate (M00045)
